Hydrogen sulfide biosynthesis in Peptoclostridium litorale DSM 5388

Class: Sulfur metabolism. Proteins placed by automatic annotation (unreviewed entries).

Sub-pathway: sulfite from sulfate
Step 2 of 3: adenylyl-sulfate kinase (EC 2.7.1.25). Genes: cysC (CLIT_11c02550, A0A069RDX2)
  adenosine 5'-phosphosulfate + ATP = 3'-phosphoadenylyl sulfate + ADP + H(+) [RHEA:24152]
